Phenylalanine, tyrosine and tryptophan biosynthesis - Pseudoleptotrichia goodfellowii
KEGG pathway lgo00400
Organism: Pseudoleptotrichia goodfellowii (Prokaryotes > Bacteria > Fusobacteriota > Pseudoleptotrichia)
Derived from the reference map by orthology, which does not show that the pathway is active here.
Class: Metabolism > Amino acid metabolism

Shikimate pathway, phosphoenolpyruvate + erythrose-4P => chorismate (module M00022, partly present)
1) Phosphoenolpyruvate + D-Erythrose 4-phosphate => 2-Dehydro-3-deoxy-D-arabino-heptonate 7-phosphate. Phosphoenolpyruvate + D-Erythrose 4-phosphate + H2O <=> 2-Dehydro-3-deoxy-D-arabino-heptonate 7-phosphate + Orthophosphate (R01826, EC 2.5.1.54). Catalysed by 3-deoxy-7-phosphoheptulonate synthase: JCM16774_1831.
2) 2-Dehydro-3-deoxy-D-arabino-heptonate 7-phosphate => 3-Dehydroquinate. 2-Dehydro-3-deoxy-D-arabino-heptonate 7-phosphate <=> 3-Dehydroquinate + Orthophosphate (R03083, EC 4.2.3.4). Catalysed by 3-dehydroquinate synthase: JCM16774_1827.
3) 3-Dehydroquinate <=> 3-Dehydroshikimate. 3-Dehydroquinate <=> 3-Dehydroshikimate + H2O (R03084, EC 4.2.1.10). Catalysed by 3-dehydroquinate dehydratase II: JCM16774_0954.
4) 3-Dehydroshikimate <=> Shikimate. Reaction R02413. No gene is listed for this step.
5) Shikimate => Shikimate 3-phosphate. ATP + Shikimate <=> ADP + Shikimate 3-phosphate (R02412, EC 2.7.1.71). Catalysed by shikimate kinase: JCM16774_0953.
6) Shikimate 3-phosphate <=> 5-O-(1-Carboxyvinyl)-3-phosphoshikimate. Phosphoenolpyruvate + Shikimate 3-phosphate <=> Orthophosphate + 5-O-(1-Carboxyvinyl)-3-phosphoshikimate (R03460, EC 2.5.1.19). Catalysed by 3-phosphoshikimate 1-carboxyvinyltransferase: JCM16774_1826.
7) 5-O-(1-Carboxyvinyl)-3-phosphoshikimate => Chorismate. 5-O-(1-Carboxyvinyl)-3-phosphoshikimate <=> Chorismate + Orthophosphate (R01714, EC 4.2.3.5). Catalysed by chorismate synthase: JCM16774_1825.

Tyrosine biosynthesis, chorismate => HPP => tyrosine (module M00025, partly present)
1) Chorismate <=> Prephenate (R01715, EC 5.4.99.5). Catalysed by chorismate mutase / prephenate dehydratase: JCM16774_0947.
2) Prephenate <=> 3-(4-Hydroxyphenyl)pyruvate. Prephenate + NAD+ <=> 3-(4-Hydroxyphenyl)pyruvate + CO2 + NADH + H+ (R01728, EC 1.3.1.12). Catalysed by prephenate dehydrogenase: JCM16774_0370.
3) 3-(4-Hydroxyphenyl)pyruvate <=> L-Tyrosine. L-Tyrosine + 2-Oxoglutarate <=> 3-(4-Hydroxyphenyl)pyruvate + L-Glutamate (R00734, EC 2.6.1.1). Catalysed by aspartate aminotransferase: JCM16774_1267.

Further reactions
  Prephenate => Phenylpyruvate. Prephenate <=> Phenylpyruvate + H2O + CO2 (R01373, EC 4.2.1.51). Catalysed by chorismate mutase / prephenate dehydratase: JCM16774_0947.
  Phenylpyruvate <=> L-Phenylalanine. L-Phenylalanine + 2-Oxoglutarate <=> Phenylpyruvate + L-Glutamate (R00694, EC 2.6.1.1). Catalysed by aspartate aminotransferase: JCM16774_1267.
  L-Arogenate => L-Phenylalanine. L-Arogenate <=> L-Phenylalanine + H2O + CO2 (R00691, EC 4.2.1.51). Catalysed by chorismate mutase / prephenate dehydratase: JCM16774_0947.
